Pathway: Glycosaminoglycan biosynthesis - heparan sulfate / heparin - Colias croceus (clouded yellow)
KEGG pathway ccrc00534
Organism: Colias croceus (clouded yellow) (Eukaryotes > Animals > Insects > Lepidoptera)
Projected from a reference pathway through KEGG orthologs, so not all of it need apply to this organism.
Class: Metabolism > Glycan biosynthesis and metabolism

Glycosaminoglycan biosynthesis, linkage tetrasaccharide (module M00057, complete in this genome)
(1) [Protein]-L-serine => (Xyl)1 (Ser)1. UDP-D-xylose + [Protein]-L-serine <=> UDP + G00154 (R05925, EC 2.4.2.26). Catalysed by protein xylosyltransferase: oxt (123694410).
(2) (Xyl)1 (Ser)1 => (Gal)1 (Xyl)1 (Ser)1. UDP-D-galactose + G00154 <=> UDP + G00155 (R05926, EC 2.4.1.133). Catalysed by xylosylprotein 4-beta-galactosyltransferase: 123702892.
(3) (Gal)1 (Xyl)1 (Ser)1 => (Gal)2 (Xyl)1 (Ser)1. UDP-D-galactose + G00155 <=> UDP + G00156 (R05927, EC 2.4.1.134). Catalysed by galactosylxylosylprotein 3-beta-galactosyltransferase: beta3GalTII (123700226).
(4) (Gal)2 (Xyl)1 (Ser)1 => (Gal)2 (GlcA)1 (Xyl)1 (Ser)1. UDP-D-glucuronate + G00156 <=> UDP + G00157 (R05928, EC 2.4.1.135). Catalysed by galactosylgalactosylxylosylprotein 3-beta-glucuronosyltransferase 3: GlcAT-I (123697344).

Glycosaminoglycan biosynthesis, heparan sulfate backbone (module M00059, complete in this genome)
(1) (Gal)2 (GlcA)1 (Xyl)1 (Ser)1 => (Gal)2 (GlcA)1 (GlcNAc)1 (Xyl)1 (Ser)1. UDP-N-acetyl-D-glucosamine + G00157 <=> UDP + G00162 (R05930, EC 2.4.1.223). Catalysed by alpha-1,4-N-acetylglucosaminyltransferase EXTL3: botv (123704496).
(2) (Gal)2 (GlcA)1 (GlcNAc)1 (Xyl)1 (Ser)1 => (Gal)2 (GlcA)2 (GlcNAc)1 (Xyl)1 (Ser)1. UDP-D-glucuronate + G00162 <=> UDP + G00163 (R05935, EC 2.4.1.225). Catalysed by glucuronyl/N-acetylglucosaminyl transferase EXT1: ttv (123705704); glucuronyl/N-acetylglucosaminyl transferase EXT2: sotv (123696746).
(3) (Gal)2 (GlcA)2 (GlcNAc)1 (Xyl)1 (Ser)1 => (Gal)2 (GlcA)2 (GlcNAc)2 (Xyl)1 (Ser)1. UDP-N-acetyl-D-glucosamine + G00163 <=> UDP + G00164 (R05936, EC 2.4.1.224). Catalysed by alpha-1,4-N-acetylglucosaminyltransferase EXTL3: botv.

Further reactions
  G00164 + UDP-D-glucuronate <=> G00165 + UDP (R10138, EC 2.4.1.225). Catalysed by glucuronyl/N-acetylglucosaminyl transferase EXT1: ttv; glucuronyl/N-acetylglucosaminyl transferase EXT2: sotv.
  G00165 + UDP-N-acetyl-D-glucosamine <=> G13062 + UDP (R10139, EC 2.4.1.224). Catalysed by glucuronyl/N-acetylglucosaminyl transferase EXT1: ttv; glucuronyl/N-acetylglucosaminyl transferase EXT2: sotv.

Other genes on the map
  sfl (123692404): bifunctional heparan sulfate N-deacetylase/N-sulfotransferase [K02577; EC 3.5.1.-, 2.8.2.8]
  Hsepi (123690903): D-glucuronyl C5-epimerase B [K01793; EC 5.1.3.17]
  Hs2st (123706471): heparin sulfate O-sulfotransferase [K02513; EC 2.8.2.-]
  Hs6st (123704065): heparan-sulfate 6-O-sulfotransferase 2 isoform X1 [K02514; EC 2.8.2.-]
  Hs3st-B (123695478): heparan sulfate glucosamine 3-O-sulfotransferase 3B1 [K07809; EC 2.8.2.30]
  Hs3st-A (123690919): heparan sulfate glucosamine 3-O-sulfotransferase 5 [K08104; EC 2.8.2.23]

Modules complete in this genome
  Glycosaminoglycan biosynthesis, linkage tetrasaccharide (M00057)
  Glycosaminoglycan biosynthesis, heparan sulfate backbone (M00059)
